Type IVB secretion/DNA transfer system in Methyloversatilis RAC08

Genome GCF_001713355.1 (Betaproteobacteria); 1 of 7 orthologous groups present.

- DotG, Type IVB secretion/DNA transfer system protein DotG/IcmE, contains pentapeptide repeats (COG1357): BSY238_RS03080 (WP_069037854.1, 199 aa)
Not found in this genome: DotC (COG6034), DotD (COG6035), DotE (COG6036), DotF (COG6037), DotH (COG6038), DotN (COG6039)
